Fatty acid biosynthesis in Roseivivax halodurans JCM 10272

Class: Lipid metabolism. Proteins placed by automatic annotation (unreviewed entries).

Member: enoyl-[acyl-carrier-protein] reductase (NADH) (EC 1.3.1.9). Genes: OCH239_20705 (X7EFX5), OCH239_01750 (X7EKF0)
  a 2,3-saturated acyl-[ACP] + NAD(+) = a (2E)-enoyl-[ACP] + NADH + H(+) [RHEA:10240]
Member: beta-ketoacyl-[acyl-carrier-protein] synthase III (EC 2.3.1.180). Genes: fabH (OCH239_21645, X7EF95)
  malonyl-[ACP] + acetyl-CoA + H(+) = 3-oxobutanoyl-[ACP] + CO2 + CoA [RHEA:12080]
Member: 3-hydroxyacyl-[acyl-carrier-protein] dehydratase (EC 4.2.1.59). Genes: OCH239_20720 (X7EFR4)
  a (3R)-hydroxyacyl-[ACP] = a (2E)-enoyl-[ACP] + H2O [RHEA:13097]
Member: 3-oxoacyl-[acyl-carrier-protein] reductase (EC 1.1.1.100). Genes: OCH239_21980 (X7EFF7)
  a (3R)-hydroxyacyl-[ACP] + NADP(+) = a 3-oxoacyl-[ACP] + NADPH + H(+) [RHEA:17397]
Member: beta-ketoacyl-[acyl-carrier-protein] synthase I (EC 2.3.1.41); beta-ketoacyl-[acyl-carrier-protein] synthase II (EC 2.3.1.179). Genes: OCH239_14450 (X7EKF6)
  a fatty acyl-[ACP] + malonyl-[ACP] + H(+) = a 3-oxoacyl-[ACP] + holo-[ACP] + CO2 [RHEA:22836]
  (9Z)-hexadecenoyl-[ACP] + malonyl-[ACP] + H(+) = 3-oxo-(11Z)-octadecenoyl-[ACP] + holo-[ACP] + CO2 [RHEA:55040]
Other members. Genes: OCH239_05055 (X7EGI5), acpP (OCH239_21975, X7EHJ5)
